Malonyl-CoA biosynthesis in Limosilactobacillus panis DSM 6035

Class: Lipid metabolism. Proteins placed by automatic annotation (unreviewed entries).

Sub-pathway: malonyl-CoA from acetyl-CoA
Step 1 of 1: biotin carboxylase (EC 6.3.4.14). Genes: FD32_GL001894 (A0A0R1XM39)
  N(6)-biotinyl-L-lysyl-[protein] + hydrogencarbonate + ATP = N(6)-carboxybiotinyl-L-lysyl-[protein] + ADP + phosphate + H(+) [RHEA:13501]
Step 1 of 1: acetyl-CoA carboxytransferase (EC 2.1.3.15). Genes: FD32_GL001896 (A0A0R1XCC2), accD (FD32_GL001895, A0A0R1XDH9)
  N(6)-carboxybiotinyl-L-lysyl-[protein] + acetyl-CoA = N(6)-biotinyl-L-lysyl-[protein] + malonyl-CoA [RHEA:54728]
